A KEGG organism pathway
Organism: Longicatena caecimuris (Prokaryotes > Bacteria > other Bacillota > Longicatena)
Projected from a reference pathway through KEGG orthologs, so not all of it need apply to this organism.

[Reactions]
- L-Tyrosine => L-Tyrosyl-tRNA(Tyr). ATP + L-Tyrosine + tRNA(Tyr) <=> AMP + Diphosphate + L-Tyrosyl-tRNA(Tyr) (R02918, EC 6.1.1.1). Catalysed by tyrosyl-tRNA synthetase: tyrS1 (L3BBH23_13780).
- L-Alanine => L-Alanyl-tRNA. ATP + L-Alanine + tRNA(Ala) <=> AMP + Diphosphate + L-Alanyl-tRNA (R03038, EC 6.1.1.7). Catalysed by alanyl-tRNA synthetase: alaS (L3BBH23_12860), L3BBH23_22900.
- L-Arginine => L-Arginyl-tRNA(Arg). ATP + L-Arginine + tRNA(Arg) <=> AMP + Diphosphate + L-Arginyl-tRNA(Arg) (R03646, EC 6.1.1.19). Catalysed by arginyl-tRNA synthetase: argS (L3BBH23_02440).
- L-Asparagine => L-Asparaginyl-tRNA(Asn). ATP + L-Asparagine + tRNA(Asn) <=> AMP + Diphosphate + L-Asparaginyl-tRNA(Asn) (R03648, EC 6.1.1.22). Catalysed by asparaginyl-tRNA synthetase: asnS (L3BBH23_06010).
- L-Asparaginyl-tRNA(Asn) => L-Aspartyl-tRNA(Asn). L-Asparaginyl-tRNA(Asn) + L-Glutamate + Orthophosphate + ADP <=> L-Aspartyl-tRNA(Asn) + L-Glutamine + ATP + H2O (R04212, EC 6.3.5.6). Catalysed by aspartyl-tRNA(Asn)/glutamyl-tRNA(Gln) amidotransferase subunit A: gatA (L3BBH23_06860); aspartyl-tRNA(Asn)/glutamyl-tRNA(Gln) amidotransferase subunit B: gatB (L3BBH23_06870); aspartyl-tRNA(Asn)/glutamyl-tRNA(Gln) amidotransferase subunit C: gatC (L3BBH23_06850).
- L-Cysteine => L-Cysteinyl-tRNA(Cys). ATP + L-Cysteine + tRNA(Cys) <=> AMP + Diphosphate + L-Cysteinyl-tRNA(Cys) (R03650, EC 6.1.1.16). Catalysed by cysteinyl-tRNA synthetase: cysS (L3BBH23_26150).
- Glutaminyl-tRNA => L-Glutamyl-tRNA(Gln). Glutaminyl-tRNA + L-Glutamate + Orthophosphate + ADP <=> L-Glutamyl-tRNA(Gln) + L-Glutamine + ATP + H2O (R03905, EC 6.3.5.7). Catalysed by aspartyl-tRNA(Asn)/glutamyl-tRNA(Gln) amidotransferase subunit A: gatA; aspartyl-tRNA(Asn)/glutamyl-tRNA(Gln) amidotransferase subunit B: gatB; aspartyl-tRNA(Asn)/glutamyl-tRNA(Gln) amidotransferase subunit C: gatC.
- Glycine => Glycyl-tRNA(Gly). ATP + Glycine + tRNA(Gly) <=> AMP + Diphosphate + Glycyl-tRNA(Gly) (R03654, EC 6.1.1.14). Catalysed by glycyl-tRNA synthetase: glyS (L3BBH23_14820).
- L-Histidine => L-Histidyl-tRNA(His). ATP + L-Histidine + tRNA(His) <=> AMP + Diphosphate + L-Histidyl-tRNA(His) (R03655, EC 6.1.1.21). Catalysed by histidyl-tRNA synthetase: hisS (L3BBH23_14130).
- L-Isoleucine => L-Isoleucyl-tRNA(Ile). ATP + L-Isoleucine + tRNA(Ile) <=> AMP + Diphosphate + L-Isoleucyl-tRNA(Ile) (R03656, EC 6.1.1.5). Catalysed by isoleucyl-tRNA synthetase: ileS1 (L3BBH23_16710).
- L-Leucine => L-Leucyl-tRNA. ATP + L-Leucine + tRNA(Leu) <=> AMP + Diphosphate + L-Leucyl-tRNA (R03657, EC 6.1.1.4). Catalysed by leucyl-tRNA synthetase: leuS (L3BBH23_14100).
- L-Lysine => L-Lysyl-tRNA. ATP + L-Lysine + tRNA(Lys) <=> AMP + Diphosphate + L-Lysyl-tRNA (R03658, EC 6.1.1.6). Catalysed by lysyl-tRNA synthetase, class II: lysS (L3BBH23_01070).
- L-Methionine => L-Methionyl-tRNA. ATP + L-Methionine + tRNA(Met) <=> AMP + Diphosphate + L-Methionyl-tRNA (R03659, EC 6.1.1.10). Catalysed by methionyl-tRNA synthetase: metG (L3BBH23_02490).
- L-Methionyl-tRNA + 10-Formyltetrahydrofolate <=> Tetrahydrofolate + N-Formylmethionyl-tRNA (R03940, EC 2.1.2.9). Catalysed by methionyl-tRNA formyltransferase: fmt (L3BBH23_13590).
- L-Phenylalanine => L-Phenylalanyl-tRNA(Phe). ATP + L-Phenylalanine + tRNA(Phe) <=> AMP + Diphosphate + L-Phenylalanyl-tRNA(Phe) (R03660, EC 6.1.1.20). Catalysed by phenylalanyl-tRNA synthetase alpha chain: pheS (L3BBH23_16470); phenylalanyl-tRNA synthetase beta chain: pheT (L3BBH23_16460).
- L-Proline => L-Prolyl-tRNA(Pro). ATP + L-Proline + tRNA(Pro) <=> AMP + Diphosphate + L-Prolyl-tRNA(Pro) (R03661, EC 6.1.1.15). Catalysed by prolyl-tRNA synthetase: proS (L3BBH23_09070).
- L-Serine => L-Seryl-tRNA(Ser). ATP + L-Serine + tRNA(Ser) <=> AMP + Diphosphate + L-Seryl-tRNA(Ser) (R03662, EC 6.1.1.11). Catalysed by seryl-tRNA synthetase: serS (L3BBH23_00110).
- L-Threonine => L-Threonyl-tRNA(Thr). ATP + L-Threonine + tRNA(Thr) <=> AMP + Diphosphate + L-Threonyl-tRNA(Thr) (R03663, EC 6.1.1.3). Catalysed by threonyl-tRNA synthetase: L3BBH23_16790.
- L-Tryptophan => L-Tryptophanyl-tRNA(Trp). ATP + L-Tryptophan + tRNA(Trp) <=> AMP + Diphosphate + L-Tryptophanyl-tRNA(Trp) (R03664, EC 6.1.1.2). Catalysed by tryptophanyl-tRNA synthetase: trpS (L3BBH23_20220).
- L-Valine => L-Valyl-tRNA(Val). ATP + L-Valine + tRNA(Val) <=> AMP + Diphosphate + L-Valyl-tRNA(Val) (R03665, EC 6.1.1.9). Catalysed by valyl-tRNA synthetase: valS (L3BBH23_11450).
- L-Aspartate => L-Aspartyl-tRNA(Asp). tRNA(Asp) + L-Aspartate + ATP <=> L-Aspartyl-tRNA(Asp) + Diphosphate + AMP (R05577, EC 6.1.1.12). Catalysed by aspartyl-tRNA synthetase: aspS (L3BBH23_14140).
- L-Serine => L-Seryl-tRNA(Sec). ATP + L-Serine + tRNA(Sec) <=> AMP + Diphosphate + L-Seryl-tRNA(Sec) (R08218, EC 6.1.1.11). Catalysed by seryl-tRNA synthetase: serS.

[Other genes on the map]
- L3BBH23_t00020: tRNA-Ala [K14218]
- L3BBH23_t00350: tRNA-Ala [K14218]
- L3BBH23_t00230: tRNA-Arg [K14219]
- L3BBH23_t00240: tRNA-Arg [K14219]
- L3BBH23_t00030: tRNA-Asn [K14220]
- L3BBH23_t00280: tRNA-Asn [K14220]
- L3BBH23_t00040: tRNA-Asp [K14221]
- L3BBH23_t00090: tRNA-Cys [K14222]
- L3BBH23_t00070: tRNA-Gln [K14223]
- L3BBH23_t00310: tRNA-Gln [K14223]
- L3BBH23_t00260: tRNA-Glu [K14224]
- L3BBH23_t00270: tRNA-Glu [K14224]
- L3BBH23_t00140: tRNA-Gly [K14225]
- L3BBH23_t00290: tRNA-Gly [K14225]
- L3BBH23_t00050: tRNA-Gly [K14225]
- L3BBH23_t00010: tRNA-Ile [K14227]
- L3BBH23_t00250: tRNA-Leu [K14228]
- L3BBH23_t00100: tRNA-Lys [K14229]
- L3BBH23_t00200: tRNA-Met [K14230]
- L3BBH23_t00210: tRNA-Met [K14230]
- L3BBH23_t00180: tRNA-Met [K14230]
- L3BBH23_t00170: tRNA-Phe [K14231]
- L3BBH23_t00220: tRNA-Pro [K14232]
- L3BBH23_t00360: tRNA-Thr [K14234]
- L3BBH23_t00330: tRNA-Thr [K14234]
- L3BBH23_t00320: tRNA-Tyr [K14236]
- L3BBH23_t00340: tRNA-Val [K14237]
- L3BBH23_t00370: tRNA-Val [K14237]

Name of this pathway: Aminoacyl-tRNA biosynthesis - Longicatena caecimuris
KEGG pathway lcg00970
Class: Genetic Information Processing > Translation
